Lipid metabolism > phytosterol biosynthesis > phytosterol glycosylation
Panicum hallii, MapMan bin assignment (PLAZA 5.0)

Identifier: 5.5.3
Parent bin: Lipid metabolism > phytosterol biosynthesis
Child terms with annotated genes: Lipid metabolism > phytosterol biosynthesis > phytosterol glycosylation > UDP-glucose:sterol glucosyltransferase (3)

Lipid metabolism > phytosterol biosynthesis > phytosterol glycosylation > UDP-glucose:sterol glucosyltransferase (3):
Pahal.2G108300, Pahal.5G077300, Pahal.7G022700
